Carbohydrate-active enzymes of one genome, by CAZy family (locus or protein name [GenBank protein]).
Glycoside Hydrolases (GH) in 2 proteins; GlycosylTransferases (GT) in 8 proteins; Carbohydrate Esterases (CE) in 1 proteins

GH24 (1): B2I23_04745 [ASK53075.1]
GH103 (1): B2I23_00910 [ASK53239.1]
GT2+GT2 (1): B2I23_04055 [ASK52951.1]
GT4 (1): B2I23_01575 [ASK52531.1]
GT19 (1): B2I23_02195 [ASK52638.1]
GT25 (1): B2I23_05035 [ASK53124.1]
GT28 (1): B2I23_04945 [ASK53108.1]
GT30 (1): B2I23_01380 [ASK52497.1]
GT51 (1): B2I23_02295 [ASK53256.1]
GT119 (1): B2I23_04950 [ASK53109.1]
CE11 (1): B2I23_05320 [ASK53177.1]

This is Candidatus Liberibacter asiaticus JXGC.